Glutathione biosynthesis in Lodderomyces metapsilosis

Class: Sulfur metabolism. Proteins placed by automatic annotation (unreviewed entries).

Sub-pathway: glutathione from L-cysteine and L-glutamate
Step 1 of 2: glutamate--cysteine ligase (EC 6.3.2.2). Genes: I9W82_005108 (A0A8H8D8U3)
  L-cysteine + L-glutamate + ATP = gamma-L-glutamyl-L-cysteine + ADP + phosphate + H(+) [RHEA:13285]
Step 2 of 2: glutathione synthase (EC 6.3.2.3). Genes: I9W82_003948 (A0A8H7ZAR9)
  gamma-L-glutamyl-L-cysteine + glycine + ATP = glutathione + ADP + phosphate + H(+) [RHEA:13557]
